One subsystem of EMBL GEMs Salinicoccus halodurans H3B36, a genome-scale metabolic model of Salinicoccus halodurans H3B36: 10 reactions and 13 genes.
The model file names no subsystems; reactions are grouped by the subsystem or pathway that their identifiers have in BiGG, VMH, KEGG or MetaCyc, so a group may be only a fragment of its pathway.

- 2-Dehydro-3-deoxy-D-gluconate 6-phosphate -> Glyceraldehyde 3-phosphate + Pyruvate in the cytosol. 2-dehydro-3-deoxy-phosphogluconate aldolase (EC 4.1.2.55), encoded by WP_046791183.1 or WP_046791207.1.
- Glyceraldehyde 3-phosphate + Sedoheptulose 7-phosphate <-> D-Erythrose 4-phosphate + D-Fructose 6-phosphate in the cytosol. Transaldolase (EC 2.2.1.2), encoded by WP_046790985.1.
- D-Erythrose 4-phosphate + D-Xylulose 5-phosphate <-> D-Fructose 6-phosphate + Glyceraldehyde 3-phosphate in the cytosol. Transketolase (EC 2.2.1.1), encoded by WP_046790029.1 or WP_046791584.1.
- Alpha-D-Ribose 5-phosphate + D-Xylulose 5-phosphate <-> Glyceraldehyde 3-phosphate + Sedoheptulose 7-phosphate in the cytosol. Transketolase (EC 2.2.1.1), encoded by WP_046790029.1 or WP_046791584.1.
- D-Glucose 6-phosphate + NADP+ <-> 6-phospho-D-glucono-1,5-lactone + H+ + NADPH in the cytosol. Glucose 6-phosphate dehydrogenase (EC 1.1.1.49), encoded by WP_046790237.1.
- 6-phospho-D-glucono-1,5-lactone + H2O -> 6-Phospho-D-gluconate + H+ in the cytosol. 6-phosphogluconolactonase (EC 3.1.1.31), encoded by WP_046790729.1.
- 6-Phospho-D-gluconate + NADP+ -> CO2 + NADPH + D-Ribulose 5-phosphate in the cytosol. Phosphogluconate dehydrogenase (EC 1.1.1.44), encoded by WP_046790235.1.
- D-Ribulose 5-phosphate <-> D-Xylulose 5-phosphate in the cytosol. Ribulose 5-phosphate 3-epimerase (EC 5.1.3.1), encoded by WP_046789931.1.
- Alpha-D-Ribose 5-phosphate <-> D-Ribulose 5-phosphate in the cytosol. Ribose-5-phosphate isomerase (EC 5.3.1.6), encoded by WP_046789691.1 or WP_046790904.1 or WP_046790978.1.
- D-Glucose 6-phosphate <-> Beta D glucose 6 phosphate in the cytosol. Glucose 6 phosphate isomerase (EC 5.3.1.9), encoded by WP_046789512.1.

Subsystem: Pentose phosphate pathway